# Vancomycin resistance - Corynebacterium afermentans subsp. lipophilum
KEGG pathway cafe01502
Organism: Corynebacterium afermentans subsp. lipophilum (Prokaryotes > Bacteria > Actinomycetota > Corynebacterium)
Derived from the reference map by orthology, which does not show that the pathway is active here.
Class: Human Diseases > Drug resistance: antimicrobial

Interactions and regulation (reference wiring, genes placed by orthology):
Vancomycin is linked to prrB (relation type not given).

Genes:
prrB (CAFEL_04015): Sensor-type histidine kinase PrrB [K18351; EC 2.7.13.3]
ddl (CAFEL_05030): D-alanine--D-alanine ligase [K01921; EC 6.3.2.4]
alr (CAFEL_01980): Alanine racemase [K01775; EC 5.1.1.1]
murF (CAFEL_07430): UDP-N-acetylmuramoyl-tripeptide--D-alanyl-D-alanine ligase [K01929; EC 6.3.2.10]
mraY (CAFEL_07425): Phospho-N-acetylmuramoyl-pentapeptide-transferase [K01000; EC 2.7.8.13]
murG (CAFEL_07410): UDP-N-acetylglucosamine--N-acetylmuramyl-(pentapeptide) pyrophosphoryl-undecaprenol N-acetylglucosamine transferase [K02563; EC 2.4.1.227]
